Regulon: Csa07g003790 targets
Species: Camelina sativa
Database: PlantRegMap
Method: promoter motif matches that lie in conserved elements or pass the FunTFBS conservation filter

Targets with a functional binding site (FunTFBS) (17):
Csa11g099230, Csa03g020250, Csa08g015440, Csa20g002690, Csa10g049610, Csa15g048520, Csa05g092550, Csa03g025850, Csa14g037610, Csa14g053130, Csa15g018740, Csa17g076670, Csa15g021020, Csa13g025710, Csa11g028130, Csa14g014660, Csa01g022090
